Pathway: Ether lipid metabolism - Thiocystis violascens
KEGG pathway tvi00565
Organism: Thiocystis violascens (Prokaryotes > Bacteria > other Gammaproteobacteria > Thiocystis)
Genes are placed on KEGG's reference pathway by orthology. The organism may not use every step.
Class: Metabolism > Lipid metabolism

## Reactions
* O-1-Alk-1-enyl-2-acyl-sn-glycero-3-phosphoethanolamine => 1-(1-Alkenyl)-sn-glycero-3-phosphoethanolamine. O-1-Alk-1-enyl-2-acyl-sn-glycero-3-phosphoethanolamine + H2O <=> 1-(1-Alkenyl)-sn-glycero-3-phosphoethanolamine + Carboxylate (R07379, EC 3.1.1.4). Catalysed by phospholipase A1/A2: Thivi_1372.
* 1-Radyl-2-acyl-sn-glycero-3-phosphocholine => 1-Organyl-2-lyso-sn-glycero-3-phosphocholine. 1-Radyl-2-acyl-sn-glycero-3-phosphocholine + H2O <=> 1-Organyl-2-lyso-sn-glycero-3-phosphocholine + Carboxylate (R07387, EC 3.1.1.4). Catalysed by phospholipase A1/A2: Thivi_1372.
